One subsystem of EMBL GEMs Pimelobacter simplex VKM Ac 2033D, a genome-scale metabolic model of Pimelobacter simplex VKM Ac 2033D: 5 reactions and 5 genes.
The model file names no subsystems; reactions are grouped by the subsystem or pathway that their identifiers have in BiGG, VMH, KEGG or MetaCyc, so a group may be only a fragment of its pathway.

reaction | equation | compartment | EC | gene rule | PMID
Acetyl CoA C acyltransferase  decanoyl CoA | Acetyl-CoA + Decanoyl CoA <-> 3-Oxododecanoyl-CoA + Coenzyme A | cytosol | 2.3.1.16 | KR76_RS00495 [WP_038675852_1] | -
Acetyl CoA C acyltransferase  dodecanoyl CoA | Acetyl-CoA + Dodecanoyl CoA n C120CoA <-> 3-Oxotetradecanoyl-CoA + Coenzyme A | cytosol | - | KR76_RS00495 [WP_038675852_1] | -
Acyl CoA dehydrogenase  2 methylbutnoyl CoA | O2 + 2 2-Methylbutanoyl-CoA -> 2 H2O + 2 Trans-2-Methylbut-2-enoyl-CoA | cytosol | 1.3.99.2 | KR76_RS20105 [WP_038680769_1] or KR76_RS21725 [WP_038681282_1] | -
Acyl CoA dehydrogenase  decanoyl CoA | Nicotinamide adenine dinucleotide + Decanoyl CoA <-> Trans-Dec-2-enoyl-CoA + H+ + Nicotinamide adenine dinucleotide - reduced | cytosol | 1.1.1, 1.3.99.3 | KR76_RS19950 [WP_038680722_1] or KR76_RS21955 [WP_038681349_1] | -
Acyl CoA dehydrogenase  dodecanoyl CoA | Nicotinamide adenine dinucleotide + Dodecanoyl CoA n C120CoA <-> H+ + Nicotinamide adenine dinucleotide - reduced + Trans Dodec 2 enoyl CoA | cytosol | - | KR76_RS19950 [WP_038680722_1] or KR76_RS21955 [WP_038681349_1] | -

Genes: KR76_RS00495, KR76_RS20105, KR76_RS21725, KR76_RS19950, KR76_RS21955

Subsystem: Lipids